A KEGG organism pathway
Organism: Hoskinsella hominis (Prokaryotes > Bacteria > other Bacillota > Hoskinsella)
The steps and any description are KEGG's general ones. This genome's genes are matched to them by orthology.

Reaction sequence 1:
Step 1: L-Glutamine => Carbamoyl phosphate. 2 ATP + L-Glutamine + HCO3- + H2O <=> 2 ADP + Orthophosphate + L-Glutamate + Carbamoyl phosphate (R00575, EC 6.3.5.5). Catalysed by carbamoyl-phosphate synthase large subunit: carB (H9Q80_15265), carB (H9Q80_15295); carbamoyl-phosphate synthase small subunit: H9Q80_15260, carA (H9Q80_15290).
Step 2: Carbamoyl phosphate => N-Carbamoyl-L-aspartate. Carbamoyl phosphate + L-Aspartate <=> Orthophosphate + N-Carbamoyl-L-aspartate (R01397, EC 2.1.3.2). Catalysed by aspartate carbamoyltransferase catalytic subunit: H9Q80_15250.
Step 3: N-Carbamoyl-L-aspartate <=> (S)-Dihydroorotate. (S)-Dihydroorotate + H2O <=> N-Carbamoyl-L-aspartate (R01993, EC 3.5.2.3). Catalysed by dihydroorotase: H9Q80_15255.
Step 4: (S)-Dihydroorotate <=> Orotate. (S)-Dihydroorotate + NAD+ <=> Orotate + H+ + NADH (R01869, EC 1.3.1.14). Catalysed by dihydroorotate dehydrogenase electron transfer subunit: H9Q80_15270; dihydroorotate dehydrogenase (NAD+) catalytic subunit: H9Q80_15275.
Step 5: Orotate + 5-Phospho-alpha-D-ribose 1-diphosphate <=> Orotidine 5'-phosphate. Orotidine 5'-phosphate + Diphosphate <=> Orotate + 5-Phospho-alpha-D-ribose 1-diphosphate (R01870, EC 2.4.2.10). Catalysed by orotate phosphoribosyltransferase: H9Q80_15285.
Step 6: Orotidine 5'-phosphate => UMP. Orotidine 5'-phosphate <=> UMP + CO2 (R00965, EC 4.1.1.23). Catalysed by orotidine-5'-phosphate decarboxylase: pyrF (H9Q80_15280).

Reaction sequence 2 (genes listed for only part of it):
Step 1: UMP <=> UDP. ATP + UMP <=> ADP + UDP (R00158, EC 2.7.4.22). Catalysed by uridylate kinase: H9Q80_15945.
Step 2: UDP <=> UTP. Reaction R00156. No gene is listed for this step.
Step 3: UTP => CTP. ATP + UTP + Ammonia <=> ADP + Orthophosphate + CTP (R00571, EC 6.3.4.2). Catalysed by CTP synthase: H9Q80_17435. Alternatively: ATP + UTP + L-Glutamine + H2O <=> ADP + Orthophosphate + CTP + L-Glutamate (R00573, EC 6.3.4.2). Catalysed by CTP synthase: H9Q80_17435.
Step 4: CTP <=> CDP. Reaction R00570. No gene is listed for this step.

Reaction sequence 3 (genes listed for only part of it):
Step 1: UDP => dUDP. dUDP + Thioredoxin disulfide + H2O <=> Thioredoxin + UDP (R02018, EC 1.17.4.1). Catalysed by ribonucleoside-diphosphate reductase alpha chain: H9Q80_11950; ribonucleoside-diphosphate reductase beta chain: H9Q80_11955.
Step 2: dUDP <=> dUTP. Reaction R02331. No gene is listed for this step.
Step 3: dUTP => dUMP. dUTP + H2O <=> dUMP + Diphosphate (R02100, EC 3.6.1.23). Catalysed by dUTP diphosphatase: H9Q80_15515.
Step 4: dUMP => dTMP. Reaction R02101 or R06613. No gene is listed for this step.
Step 5: dTMP => dTDP. ATP + dTMP <=> ADP + dTDP (R02094, EC 2.7.4.9). Catalysed by dTMP kinase: H9Q80_05735.
Step 6: dTDP <=> dTTP. Reaction R02093. No gene is listed for this step.

Further reactions:
- Uracil => UMP. UMP + Diphosphate <=> Uracil + 5-Phospho-alpha-D-ribose 1-diphosphate (R00966, EC 2.4.2.9). Catalysed by uracil phosphoribosyltransferase: upp (H9Q80_02500).
- UMP => Uridine. UMP + H2O <=> Uridine + Orthophosphate (R00963, EC 3.1.3.5). Catalysed by 5'-nucleotidase: H9Q80_17525.
- Uridine => UMP. ATP + Uridine <=> ADP + UMP (R00964, EC 2.7.1.48). Catalysed by uridine kinase: H9Q80_12155, udk (H9Q80_16465).
- Uridine => UMP. UTP + Uridine <=> UDP + UMP (R00967). Catalysed by uridine kinase: H9Q80_12155, udk.
- Uridine => UMP. GTP + Uridine <=> GDP + UMP (R00968, EC 2.7.1.48). Catalysed by uridine kinase: H9Q80_12155, udk.
- Uridine => UMP. ITP + Uridine <=> IDP + UMP (R00970). Catalysed by uridine kinase: H9Q80_12155, udk.
- Uridine <=> Uracil. Uridine + Orthophosphate <=> Uracil + alpha-D-Ribose 1-phosphate (R01876, EC 2.4.2.2). Catalysed by pyrimidine-nucleoside phosphorylase: H9Q80_17715.
- Uridine => UMP. dGTP + Uridine <=> dGDP + UMP (R01880). Catalysed by uridine kinase: H9Q80_12155, udk.
- Uridine => UMP. dTTP + Uridine <=> dTDP + UMP (R02097). Catalysed by uridine kinase: H9Q80_12155, udk.
- Uridine => UMP. dCTP + Uridine <=> dCDP + UMP (R02327). Catalysed by uridine kinase: H9Q80_12155, udk.
- Uridine => UMP. dUTP + Uridine <=> dUDP + UMP (R02332). Catalysed by uridine kinase: H9Q80_12155, udk.
- dUMP => dUDP. ATP + dUMP <=> ADP + dUDP (R02098, EC 2.7.4.9). Catalysed by dTMP kinase: H9Q80_05735.
- dUMP => Deoxyuridine. dUMP + H2O <=> Deoxyuridine + Orthophosphate (R02102, EC 3.1.3.5). Catalysed by 5'-nucleotidase: H9Q80_17525.
- Deoxyuridine => dUMP. ATP + Deoxyuridine <=> ADP + dUMP (R02099, EC 2.7.1.21). Catalysed by thymidine kinase: H9Q80_01790.
- Deoxyuridine <=> Uracil. Deoxyuridine + Orthophosphate <=> Uracil + 2-Deoxy-D-ribose 1-phosphate (R02484, EC 2.4.2.2). Catalysed by pyrimidine-nucleoside phosphorylase: H9Q80_17715.
- dTMP => Thymidine. dTMP + H2O <=> Thymidine + Orthophosphate (R01569, EC 3.1.3.5). Catalysed by 5'-nucleotidase: H9Q80_17525.
- Thymidine => dTMP. ATP + Thymidine <=> ADP + dTMP (R01567, EC 2.7.1.21). Catalysed by thymidine kinase: H9Q80_01790.
- Thymidine <=> Thymine + 2-Deoxy-D-ribose 1-phosphate. Thymidine + Orthophosphate <=> Thymine + 2-Deoxy-D-ribose 1-phosphate (R01570, EC 2.4.2.2). Catalysed by pyrimidine-nucleoside phosphorylase: H9Q80_17715.
- dTTP => dTMP. dTTP + H2O <=> dTMP + Diphosphate (R11323, EC 3.6.1.-). Catalysed by nucleoside triphosphate pyrophosphatase: maf (H9Q80_10630).
- UTP => UMP. UTP + H2O <=> UMP + Diphosphate (R00662, EC 3.6.1.-). Catalysed by nucleoside triphosphate pyrophosphatase: maf.
- UTP => dUTP. UTP + Formate <=> dUTP + CO2 + H2O (R11635, EC 1.1.98.6). Catalysed by ribonucleoside-triphosphate reductase (formate): H9Q80_05670, H9Q80_12285.
- CTP => CMP. CTP + H2O <=> CMP + Diphosphate (R00515, EC 3.6.1.-). Catalysed by nucleoside triphosphate pyrophosphatase: maf.
- Cytosine <=> Cytidine. Cytidine + Orthophosphate <=> Cytosine + alpha-D-Ribose 1-phosphate (R02296, EC 2.4.2.2). Catalysed by pyrimidine-nucleoside phosphorylase: H9Q80_17715.
- Cytidine => CMP. ATP + Cytidine <=> ADP + CMP (R00513, EC 2.7.1.48). Catalysed by uridine kinase: H9Q80_12155, udk.
- CMP => Cytidine. CMP + H2O <=> Cytidine + Orthophosphate (R00511, EC 3.1.3.5). Catalysed by 5'-nucleotidase: H9Q80_17525.
- Cytidine => CMP. UTP + Cytidine <=> UDP + CMP (R00516). Catalysed by uridine kinase: H9Q80_12155, udk.
- CMP <=> CDP. ATP + CMP <=> ADP + CDP (R00512, EC 2.7.4.25). Catalysed by CMP/dCMP kinase: H9Q80_17370.
- CDP => dCDP. dCDP + Thioredoxin disulfide + H2O <=> Thioredoxin + CDP (R02024, EC 1.17.4.1). Catalysed by ribonucleoside-diphosphate reductase alpha chain: H9Q80_11950; ribonucleoside-diphosphate reductase beta chain: H9Q80_11955.
- dCMP => dUMP. dCMP + H2O <=> dUMP + Ammonia (R01663, EC 3.5.4.12). Catalysed by dCMP deaminase: H9Q80_15580.
- dCMP => Deoxycytidine. dCMP + H2O <=> Deoxycytidine + Orthophosphate (R01664, EC 3.1.3.5). Catalysed by 5'-nucleotidase: H9Q80_17525.
- dCMP <=> dCDP. ATP + dCMP <=> ADP + dCDP (R01665, EC 2.7.4.25). Catalysed by CMP/dCMP kinase: H9Q80_17370.
- Deoxycytidine => Deoxyuridine. Deoxycytidine + H2O <=> Deoxyuridine + Ammonia (R02485, EC 3.5.4.5). Catalysed by cytidine deaminase: cdd (H9Q80_17245).
- dCTP => dUTP. dCTP + H2O <=> dUTP + Ammonia (R02325, EC 3.5.4.13). Catalysed by dCTP deaminase: dcd (H9Q80_17930).
- Cytidine => CMP. GTP + Cytidine <=> GDP + CMP (R00517, EC 2.7.1.48). Catalysed by uridine kinase: H9Q80_12155, udk.
- Cytidine => CMP. dATP + Cytidine <=> dADP + CMP (R01548). Catalysed by uridine kinase: H9Q80_12155, udk.
- Cytidine => Uridine. Cytidine + H2O <=> Uridine + Ammonia (R01878, EC 3.5.4.5). Catalysed by cytidine deaminase: cdd.
- Cytidine => CMP. dGTP + Cytidine <=> dGDP + CMP (R02091). Catalysed by uridine kinase: H9Q80_12155, udk.
- Cytidine => CMP. dCTP + Cytidine <=> dCDP + CMP (R02371). Catalysed by uridine kinase: H9Q80_12155, udk.
- Cytidine => CMP. dUTP + Cytidine <=> dUDP + CMP (R02372). Catalysed by uridine kinase: H9Q80_12155, udk.
- CTP => dCTP. CTP + Formate <=> dCTP + CO2 + H2O (R11636, EC 1.1.98.6). Catalysed by ribonucleoside-triphosphate reductase (formate): H9Q80_05670, H9Q80_12285.
- 2',3'-Cyclic UMP => 3'-UMP. 2',3'-Cyclic UMP + H2O <=> 3'-UMP (R03538, EC 3.1.4.16). Catalysed by 2',3'-cyclic-nucleotide 2'-phosphodiesterase: H9Q80_15775.
- 2',3'-Cyclic CMP => 3'-CMP. 2',3'-Cyclic CMP + H2O <=> 3'-CMP (R03929, EC 3.1.4.16). Catalysed by 2',3'-cyclic-nucleotide 2'-phosphodiesterase: H9Q80_15775.

This pathway is Pyrimidine metabolism - Hoskinsella hominis.
KEGG pathway ehn00240
Class: Metabolism > Nucleotide metabolism
